Cellular respiration > oxidative phosphorylation > NADH dehydrogenase complex > module Q (electron output) > component NQO5
Dioscorea dumetorum, MapMan bin assignment (PLAZA 5.0)

Identifier: 2.4.1.2.2
Parent bin: Cellular respiration > oxidative phosphorylation > NADH dehydrogenase complex > module Q (electron output)

Genes assigned to this bin (3):
- DDU645G0001
- DDU690G0001
- DDU690G0023
